A KEGG organism pathway
Organism: Polynucleobacter wuianus (Prokaryotes > Bacteria > Betaproteobacteria > Polynucleobacter)
Genes are placed on KEGG's reference pathway by orthology. The organism may not use every step.

Reaction sequence 1:
1) Phosphatidate => CDP-diacylglycerol. CTP + Phosphatidate <=> Diphosphate + CDP-diacylglycerol (R01799, EC 2.7.7.41). Catalysed by phosphatidate cytidylyltransferase: A8O14_02830.
2) CDP-diacylglycerol => Phosphatidylserine. CDP-diacylglycerol + L-Serine <=> CMP + Phosphatidylserine (R01800, EC 2.7.8.8). Catalysed by CDP-diacylglycerol---serine O-phosphatidyltransferase: A8O14_04690.
3) Phosphatidylserine => Phosphatidylethanolamine. Phosphatidylserine <=> Phosphatidylethanolamine + CO2 (R02055, EC 4.1.1.65). Catalysed by phosphatidylserine decarboxylase: A8O14_04685.

Further reactions:
1,2-Diacyl-sn-glycerol => Phosphatidate. ATP + 1,2-Diacyl-sn-glycerol <=> ADP + Phosphatidate (R02240, EC 2.7.1.107). Catalysed by diacylglycerol kinase (ATP): A8O14_05000.
Phosphatidylcholine => Choline phosphate + 1,2-Diacyl-sn-glycerol. Phosphatidylcholine + H2O <=> 1,2-Diacyl-sn-glycerol + Choline phosphate (R01312, EC 3.1.4.3). Catalysed by phospholipase C: A8O14_11380.
sn-Glycerol 3-phosphate <=> Glycerone phosphate. sn-Glycerol 3-phosphate + NAD+ <=> Glycerone phosphate + NADH + H+ (R00842, EC 1.1.1.94). Catalysed by glycerol-3-phosphate dehydrogenase (NAD(P)+): A8O14_10835.
1-Acyl-sn-glycerol 3-phosphate => Phosphatidate. Phosphatidate + CoA <=> 1-Acyl-sn-glycerol 3-phosphate + Acyl-CoA (R02241, EC 2.3.1.51). Catalysed by 1-acyl-sn-glycerol-3-phosphate acyltransferase: A8O14_05015, A8O14_10435.
sn-Glycerol 3-phosphate <=> Glycerone phosphate. sn-Glycerol 3-phosphate + NADP+ <=> Glycerone phosphate + NADPH + H+ (R00844, EC 1.1.1.94). Catalysed by glycerol-3-phosphate dehydrogenase (NAD(P)+): A8O14_10835.
sn-Glycerol 3-phosphate => 1-Acyl-sn-glycerol 3-phosphate. Acyl phosphate + sn-Glycerol 3-phosphate <=> 1-Acyl-sn-glycerol 3-phosphate + Orthophosphate (R12241, EC 2.3.1.275). Catalysed by acyl phosphate:glycerol-3-phosphate acyltransferase: A8O14_01585.
Phosphatidylethanolamine => Ethanolamine phosphate + 1,2-Diacyl-sn-glycerol. Phosphatidylethanolamine + H2O <=> 1,2-Diacyl-sn-glycerol + Ethanolamine phosphate (R02052, EC 3.1.4.3). Catalysed by phospholipase C: A8O14_11380.
CDP-diacylglycerol => Phosphatidylglycerophosphate. CDP-diacylglycerol + sn-Glycerol 3-phosphate <=> CMP + Phosphatidylglycerophosphate (R01801, EC 2.7.8.5). Catalysed by CDP-diacylglycerol---glycerol-3-phosphate 3-phosphatidyltransferase: A8O14_02105.
Phosphatidylglycerophosphate => Phosphatidylglycerol. Phosphatidylglycerophosphate + H2O <=> Phosphatidylglycerol + Orthophosphate (R02029, EC 3.1.3.27). Catalysed by phosphatidylglycerophosphatase A: A8O14_01200.
Phosphatidylglycerol => 1,2-Diacyl-sn-glycerol + 1,2-Diacyl-sn-glycerol. Phosphatidylglycerol + H2O <=> 1,2-Diacyl-sn-glycerol + sn-Glycerol 3-phosphate (R02027, EC 3.1.4.3). Catalysed by phospholipase C: A8O14_11380.
Phosphatidylglycerol => Cardiolipin. 2 Phosphatidylglycerol <=> Cardiolipin + Glycerol (R07390, EC 2.7.8.-). Catalysed by cardiolipin synthase A/B: A8O14_03170.

Name of this pathway: Glycerophospholipid metabolism - Polynucleobacter wuianus
KEGG pathway pwu00564
Class: Metabolism > Lipid metabolism

Modules complete in this genome:
Phosphatidylethanolamine (PE) biosynthesis, PA => PS => PE (M00093)
